Nmnat2
Organism: Mus musculus (translated from human by orthology)
Evidence: text mining, prediction, high-throughput screens or automatic expansion of pathway diagrams; not curated as such by hand
Identifier: Q8BNJ3
Protein name: Nicotinamide/nicotinic acid mononucleotide adenylyltransferase 2

Text-mined or predicted regulation:
1. Transcription factors without a cited paper, each regulates transcription of Nmnat2: Cebpa, Ctcf, E2f1, Egr1, Esr1, Foxa1, Gata2, Gata3, Mitf, Stat1, Vdr [PAZAR, DoRothEA confidence D]; Ebf1, Pax8, Pou5f1, Satb1, Sox10 [ReMap, DoRothEA confidence D]; Sox2 [HOCOMOCO, ReMap, DoRothEA confidence C]; Tfap2c [PAZAR, ReMap, DoRothEA confidence B]